A KEGG organism pathway
Organism: Helicobacter winghamensis (Prokaryotes > Bacteria > Campylobacterota > Helicobacter)
Genes are placed on KEGG's reference pathway by orthology. The organism may not use every step.

## Reactions
* D-Glucose 1-phosphate => dTDP-glucose. dTTP + D-Glucose 1-phosphate <=> Diphosphate + dTDP-glucose (R02328, EC 2.7.7.24). Catalysed by glucose-1-phosphate thymidylyltransferase: rfbA (A0Z60_07600).
* dTDP-glucose => dTDP-4-oxo-6-deoxy-D-glucose. dTDP-glucose <=> dTDP-4-oxo-6-deoxy-D-glucose + H2O (R06513, EC 4.2.1.46). Catalysed by dTDP-glucose 4,6-dehydratase: rfbB (A0Z60_08480).

## Compounds on the reference map, across all species
D-Glucose 1-phosphate; dTDP-glucose; dTDP-4-amino-4,6-dideoxy-D-glucose; Acarbose; dTDP-4-oxo-6-deoxy-D-glucose; Validamycin A; 2-epi-5-epi-Valiolone; 2-epi-5-epi-Valiolone 7-phosphate; 5-epi-Valiolone 7-phosphate; 5-epi-Valiolone; 2-Keto-5-epi-valiolone; Valienone; Valienone 7-phosphate; Salbostatin; Cetoniacytone A; Validoxylamine A; alpha-D-Sedoheptulopyranose 7-phosphate; Acarbose 7IV-phosphate; 5-epi-Valiolol 7-phosphate; 1-epi-Valienol 7-phosphate; 1,7-Diphospho-1-epi-valienol; NDP-1-epi-valienol 7-phosphate; dTDP-acarviose-7-phosphate; 1-epi-Valienol 1-phosphate; NDP-1-epi-valienol; Salbostatin 6'-phosphate; Validamine 7-phosphate; Validone 7-phosphate; Validoxylamine A 7'-phosphate; 2-Amino-5-epi-valiolone; 2-Aminovalienone; Cetoniacytone B; Validamycin B; Valienol 1-phosphate; GDP-valienol; Valienol 7-phosphate

This pathway is Acarbose and validamycin biosynthesis - Helicobacter winghamensis.
KEGG pathway hwi00525
Class: Metabolism > Biosynthesis of other secondary metabolites

## Related pathways
* Pentose phosphate pathway; Amino sugar and nucleotide sugar metabolism
